Pathway: C5-Branched dibasic acid metabolism - Coprococcus sp. ART55/1
KEGG pathway coo00660
Organism: Coprococcus sp. ART55/1 (Prokaryotes > Bacteria > Clostridia > Coprococcus)
Genes are placed on KEGG's reference pathway by orthology. The organism may not use every step.
Class: Metabolism > Carbohydrate metabolism

Isoleucine biosynthesis, pyruvate => 2-oxobutanoate (module M00535, partly present):
(1) Pyruvate => (R)-2-Methylmalate. Reaction R07399. No gene is listed for this step.
(2) (R)-2-Methylmalate <=> 2-Methylmaleate. (R)-2-Methylmalate <=> 2-Methylmaleate + H2O (R03896, EC 4.2.1.35). Catalysed by 3-isopropylmalate/(R)-2-methylmalate dehydratase large subunit: CCU_06740; 3-isopropylmalate/(R)-2-methylmalate dehydratase small subunit: CCU_06730.
(3) 2-Methylmaleate <=> D-erythro-3-Methylmalate. 2-Methylmaleate + H2O <=> D-erythro-3-Methylmalate (R03898, EC 4.2.1.35). Catalysed by 3-isopropylmalate/(R)-2-methylmalate dehydratase large subunit: CCU_06740; 3-isopropylmalate/(R)-2-methylmalate dehydratase small subunit: CCU_06730.
(4) D-erythro-3-Methylmalate <=> 2-Oxobutanoate. 2-Oxobutanoate + CO2 + NADH + H+ <=> D-erythro-3-Methylmalate + NAD+ (R00994, EC 1.1.1.85). Catalysed by 3-isopropylmalate dehydrogenase: CCU_06720.

Further reactions:
- Pyruvate => (S)-2-Acetolactate. (S)-2-Acetolactate + CO2 <=> 2 Pyruvate (R00226, EC 2.2.1.6). Catalysed by acetolactate synthase I/III small subunit: CCU_26960.
